# Folate biosynthesis - Rahnella bonaserana
KEGG pathway rbon00790
Organism: Rahnella bonaserana (Prokaryotes > Bacteria > Enterobacteria > Rahnella)
Genes are placed on KEGG's reference pathway by orthology. The organism may not use every step.
Class: Metabolism > Metabolism of cofactors and vitamins

Tetrahydrofolate biosynthesis, GTP => THF (module M00126, complete in this genome)
1) GTP => Formamidopyrimidine nucleoside triphosphate. GTP + H2O <=> Formamidopyrimidine nucleoside triphosphate (R00428, EC 3.5.4.16). Catalysed by GTP cyclohydrolase IA: folE (QNM34_07260).
2) Formamidopyrimidine nucleoside triphosphate => 2,5-Diaminopyrimidine nucleoside triphosphate. Formamidopyrimidine nucleoside triphosphate + H2O <=> 2,5-Diaminopyrimidine nucleoside triphosphate + Formate (R05046, EC 3.5.4.16). Catalysed by GTP cyclohydrolase IA: folE.
3) 2,5-Diaminopyrimidine nucleoside triphosphate <=> 2,5-Diamino-6-(5'-triphosphoryl-3',4'-trihydroxy-2'-oxopentyl)-amino-4-oxopyrimidine (R05048, EC 3.5.4.16). Catalysed by GTP cyclohydrolase IA: folE.
4) 2,5-Diamino-6-(5'-triphosphoryl-3',4'-trihydroxy-2'-oxopentyl)-amino-4-oxopyrimidine => 7,8-Dihydroneopterin 3'-triphosphate. 7,8-Dihydroneopterin 3'-triphosphate + H2O <=> 2,5-Diamino-6-(5'-triphosphoryl-3',4'-trihydroxy-2'-oxopentyl)-amino-4-oxopyrimidine (R04639, EC 3.5.4.16). Catalysed by GTP cyclohydrolase IA: folE.
5) 7,8-Dihydroneopterin 3'-triphosphate => Dihydroneopterin phosphate. 7,8-Dihydroneopterin 3'-triphosphate + H2O <=> Dihydroneopterin phosphate + Diphosphate (R04638, EC 3.6.1.67). Catalysed by dihydroneopterin triphosphate diphosphatase: nudB (QNM34_13045).
6) Dihydroneopterin phosphate => 7,8-Dihydroneopterin. Reaction R04621. No gene is listed for this step.
Alternative to steps 5-6: 7,8-Dihydroneopterin 3'-triphosphate => 7,8-Dihydroneopterin. 7,8-Dihydroneopterin 3'-triphosphate + 3 H2O <=> 7,8-Dihydroneopterin + 3 Orthophosphate (R04620, EC 3.1.3.1). Catalysed by alkaline phosphatase: phoA (QNM34_12055).
7) 7,8-Dihydroneopterin => 6-(Hydroxymethyl)-7,8-dihydropterin. 7,8-Dihydroneopterin <=> Glycolaldehyde + 6-(Hydroxymethyl)-7,8-dihydropterin (R03504, EC 4.1.2.25). Catalysed by 7,8-dihydroneopterin aldolase/epimerase/oxygenase: folB (QNM34_02755).
8) 6-(Hydroxymethyl)-7,8-dihydropterin => 6-Hydroxymethyl-7,8-dihydropterin diphosphate. ATP + 6-(Hydroxymethyl)-7,8-dihydropterin <=> AMP + 6-Hydroxymethyl-7,8-dihydropterin diphosphate (R03503, EC 2.7.6.3). Catalysed by 2-amino-4-hydroxy-6-hydroxymethyldihydropteridine diphosphokinase: folK (QNM34_18655).
9) From the product of step 7: 6-(Hydroxymethyl)-7,8-dihydropterin => Dihydropteroate. 6-(Hydroxymethyl)-7,8-dihydropterin + 4-Aminobenzoate <=> Dihydropteroate + H2O (R03066, EC 2.5.1.15). Catalysed by dihydropteroate synthase: folP (QNM34_02275).
10) From the product of step 8: 6-Hydroxymethyl-7,8-dihydropterin diphosphate => Dihydropteroate. 6-Hydroxymethyl-7,8-dihydropterin diphosphate + 4-Aminobenzoate <=> Diphosphate + Dihydropteroate (R03067, EC 2.5.1.15). Catalysed by dihydropteroate synthase: folP.
11) Dihydropteroate => Dihydrofolate. ATP + Dihydropteroate + L-Glutamate <=> ADP + Orthophosphate + Dihydrofolate (R02237, EC 6.3.2.12, 6.3.2.17). Catalysed by dihydrofolate synthase / folylpolyglutamate synthase: folC (QNM34_06315).
12) Dihydrofolate <=> Tetrahydrofolate. Tetrahydrofolate + NAD+ <=> Dihydrofolate + NADH + H+ (R00936, EC 1.5.1.3). Catalysed by dihydrofolate reductase: folA (QNM34_19145). Alternatively: Tetrahydrofolate + NADP+ <=> Dihydrofolate + NADPH + H+ (R00939, EC 1.5.1.3). Catalysed by dihydrofolate reductase: folA.

PreQ1 biosynthesis, GTP => 7-Aminomethyl-7-deazaguanine (module M00988, complete in this genome)
1) GTP => Formamidopyrimidine nucleoside triphosphate. Reaction R00428 (folE), as in step 1 of module M00126.
2) Formamidopyrimidine nucleoside triphosphate => 2,5-Diaminopyrimidine nucleoside triphosphate. Reaction R05046 (folE), as in step 2 of module M00126.
3) 2,5-Diaminopyrimidine nucleoside triphosphate => 2,5-Diamino-6-(5'-triphosphoryl-3',4'-trihydroxy-2'-oxopentyl)-amino-4-oxopyrimidine. Reaction R05048 (folE), as in step 3 of module M00126.
4) 2,5-Diamino-6-(5'-triphosphoryl-3',4'-trihydroxy-2'-oxopentyl)-amino-4-oxopyrimidine => 7,8-Dihydroneopterin 3'-triphosphate. Reaction R04639 (folE), as in step 4 of module M00126.
5) 7,8-Dihydroneopterin 3'-triphosphate => 6-Carboxy-5,6,7,8-tetrahydropterin. 7,8-Dihydroneopterin 3'-triphosphate + H2O <=> 6-Carboxy-5,6,7,8-tetrahydropterin + Acetaldehyde + Triphosphate (R09959, EC 4.1.2.50). Catalysed by 6-pyruvoyltetrahydropterin/6-carboxytetrahydropterin synthase: queD (QNM34_03005).
6) 6-Carboxy-5,6,7,8-tetrahydropterin => 7-Carboxy-7-carbaguanine. 6-Carboxy-5,6,7,8-tetrahydropterin <=> 7-Carboxy-7-carbaguanine + Ammonia (R10002, EC 4.3.99.3). Catalysed by 7-carboxy-7-deazaguanine synthase: queE (QNM34_03000).
7) 7-Carboxy-7-carbaguanine => 7-Cyano-7-carbaguanine. 2 ATP + Ammonia + 7-Carboxy-7-carbaguanine <=> 2 AMP + 2 Diphosphate + 7-Cyano-7-carbaguanine (R09978, EC 6.3.4.20). Catalysed by 7-cyano-7-deazaguanine synthase: queC (QNM34_17230).
8) 7-Cyano-7-carbaguanine => 7-Aminomethyl-7-carbaguanine. 7-Aminomethyl-7-carbaguanine + 2 NADP+ <=> 7-Cyano-7-carbaguanine + 2 NADPH + 2 H+ (R07605, EC 1.7.1.13). Catalysed by 7-cyano-7-deazaguanine reductase: queF (QNM34_04360).

Molybdenum cofactor biosynthesis, GTP => molybdenum cofactor (module M00880, complete in this genome)
1) GTP => (8S)-3',8-Cyclo-7,8-dihydroguanosine 5'-triphosphate. GTP + S-Adenosyl-L-methionine + Reduced acceptor <=> (8S)-3',8-Cyclo-7,8-dihydroguanosine 5'-triphosphate + 5'-Deoxyadenosine + L-Methionine + Acceptor (R09394, EC 4.1.99.22). Catalysed by GTP 3',8-cyclase: moaA (QNM34_15865).
2) (8S)-3',8-Cyclo-7,8-dihydroguanosine 5'-triphosphate => Precursor Z. (8S)-3',8-Cyclo-7,8-dihydroguanosine 5'-triphosphate + H2O <=> Precursor Z + Diphosphate (R11372, EC 4.6.1.17). Catalysed by cyclic pyranopterin monophosphate synthase: moaC (QNM34_15855).
3) Precursor Z => Molybdopterin. Precursor Z + 2 Thiocarboxy-[sulfur-carrier protein] <=> Molybdopterin + 2 Sulfur-carrier protein (R09395, EC 2.8.1.12). Catalysed by molybdopterin synthase catalytic subunit: moaE (QNM34_15845).
4) Molybdopterin => Adenylated molybdopterin. ATP + Molybdopterin <=> Diphosphate + Adenylated molybdopterin (R09726, EC 2.7.7.75). Catalysed by molybdopterin adenylyltransferase: moaB (QNM34_15860); molybdopterin adenylyltransferase: mog (QNM34_19310).
5) Adenylated molybdopterin => Molybdoenzyme molybdenum cofactor. Adenylated molybdopterin + Molybdate <=> Molybdoenzyme molybdenum cofactor + AMP + H2O (R09735, EC 2.10.1.1). Catalysed by molybdopterin molybdotransferase: moeA (QNM34_07200).

Further reactions
7,8-Dihydroneopterin 3'-triphosphate => 6-Pyruvoyltetrahydropterin. 7,8-Dihydroneopterin 3'-triphosphate <=> 6-Pyruvoyltetrahydropterin + Triphosphate (R04286, EC 4.2.3.12). Catalysed by 6-pyruvoyltetrahydropterin/6-carboxytetrahydropterin synthase: queD.
7,8-Dihydroneopterin => 7,8-Dihydroxanthopterin. 7,8-Dihydroneopterin + Oxygen <=> 7,8-Dihydroxanthopterin + Formate + Glycolaldehyde (R11037, EC 1.13.11.81). Catalysed by 7,8-dihydroneopterin aldolase/epimerase/oxygenase: folB.
7,8-Dihydroneopterin <=> 7,8-Dihydromonapterin (R11073, EC 5.1.99.8). Catalysed by 7,8-dihydroneopterin aldolase/epimerase/oxygenase: folB.
Dihydrofolate <=> Folate. Dihydrofolate + NAD+ <=> Folate + NADH + H+ (R02235, EC 1.5.1.3). Catalysed by dihydrofolate reductase: folA.
Folate => Tetrahydrofolate. Tetrahydrofolate + 2 NAD+ <=> Folate + 2 NADH + 2 H+ (R00937, EC 1.5.1.3). Catalysed by dihydrofolate reductase: folA.
Tetrahydrofolate <=> THF-L-glutamate. ATP + Tetrahydrofolate + L-Glutamate <=> ADP + Orthophosphate + THF-L-glutamate (R00942, EC 6.3.2.17). Catalysed by dihydrofolate synthase / folylpolyglutamate synthase: folC.
Folate => Tetrahydrofolate. Tetrahydrofolate + 2 NADP+ <=> Folate + 2 NADPH + 2 H+ (R00940, EC 1.5.1.3). Catalysed by dihydrofolate reductase: folA.
Dihydrofolate <=> Folate. Dihydrofolate + NADP+ <=> Folate + NADPH + H+ (R02236, EC 1.5.1.3). Catalysed by dihydrofolate reductase: folA.
7,8-Dihydrobiopterin => Tetrahydrobiopterin. Tetrahydrobiopterin + NADP+ <=> 7,8-Dihydrobiopterin + NADPH + H+ (R11765, EC 1.5.1.3). Catalysed by dihydrofolate reductase: folA.
Molybdoenzyme molybdenum cofactor => Guanylyl molybdenum cofactor. Molybdoenzyme molybdenum cofactor + GTP <=> Guanylyl molybdenum cofactor + Diphosphate (R11581, EC 2.7.7.77). Catalysed by molybdenum cofactor guanylyltransferase: mobA (QNM34_22340).
Molybdoenzyme molybdenum cofactor => Cytidylyl molybdenum cofactor. Molybdoenzyme molybdenum cofactor + CTP <=> Cytidylyl molybdenum cofactor + Diphosphate (R11582, EC 2.7.7.76). Catalysed by molybdenum cofactor cytidylyltransferase: QNM34_15075.
Chorismate => 4-Amino-4-deoxychorismate. Chorismate + L-Glutamine <=> 4-Amino-4-deoxychorismate + L-Glutamate (R01716, EC 2.6.1.85). Catalysed by para-aminobenzoate synthetase component II: QNM34_01330; para-aminobenzoate synthetase component I: pabB (QNM34_14825).
4-Amino-4-deoxychorismate => 4-Aminobenzoate. 4-Amino-4-deoxychorismate <=> 4-Aminobenzoate + Pyruvate (R05553, EC 4.1.3.38). Catalysed by 4-amino-4-deoxychorismate lyase: pabC (QNM34_15150).
THF-polyglutamate <=> THF-polyglutamate. ATP + THF-polyglutamate(n) + L-Glutamate <=> ADP + Orthophosphate + THF-polyglutamate(n+1) (R04241, EC 6.3.2.17). Catalysed by dihydrofolate synthase / folylpolyglutamate synthase: folC.

Modules complete in this genome
Tetrahydrofolate biosynthesis, GTP => THF (M00126)
Molybdenum cofactor biosynthesis, GTP => molybdenum cofactor (M00880)
PreQ1 biosynthesis, GTP => 7-Aminomethyl-7-deazaguanine (M00988)
